Pyridoxal 5'-phosphate salvage in Isosphaera pallida ATCC 43644

Class: Cofactor metabolism. Proteins placed by automatic annotation (unreviewed entries).

Sub-pathway: pyridoxal 5'-phosphate from pyridoxine 5'-phosphate
Step 1 of 1: pyridoxal 5'-phosphate synthase (EC 1.4.3.5). Genes: pdxH (Isop_0296, E8QX58)
  pyridoxine 5'-phosphate + O2 = pyridoxal 5'-phosphate + H2O2 [RHEA:15149]
  pyridoxamine 5'-phosphate + O2 + H2O = pyridoxal 5'-phosphate + H2O2 + NH4(+) [RHEA:15817]
